Organism: Pedobacter cryotolerans. Proteins placed by automatic annotation (unreviewed entries).

Sub-pathway: XMP from IMP
Step 1 of 1: IMP dehydrogenase (EC 1.1.1.205). Genes: guaB (FA045_09615, A0A4V5P183)
  IMP + NAD(+) + H2O = XMP + NADH + H(+) [RHEA:11708]

Pathway: XMP biosynthesis via de novo pathway (purine metabolism) in Pedobacter cryotolerans.
